Polypeptide chain elongation in Halobacillus alkaliphilus

Class: Protein biosynthesis. Proteins placed by automatic annotation (unreviewed entries).

Other members. Genes: efp (SAMN05216353_101194, A0A1I2JKF9)
